One CAZy family.
Known Activities: A xylan binding function has been demonstrated in several cases and affinity with mixed β-1,3/β-1,4-glucans in one. In several cases a thermostabilizing effect has also been seen.
3D Structure Status: β-sandwich

Characterized enzymes:
multimodular xylanase-glucuronoyl esterase (CkXyn10C-GE15A; Calkr_2245), EC 3.1.1.117 - Caldicellulosiruptor acetigenus I77R1B; GenBank ADQ41707.1

The entry described above is Carbohydrate-Binding Module family CBM22.